Riboflavin biosynthesis in Thermococcus kodakarensis KOD1

Class: Cofactor biosynthesis. Proteins placed by automatic annotation (unreviewed entries).

Sub-pathway: 5-amino-6-(D-ribitylamino)uracil from GTP
Step 1 of 4: GTP cyclohydrolase II (EC 3.5.4.25). Genes: ribA (TK0428, Q5JD32)
  GTP + 4 H2O = 2,5-diamino-6-hydroxy-4-(5-phosphoribosylamino)-pyrimidine + formate + 2 phosphate + 3 H(+) [RHEA:23704]

Not placed at a step:
Other members. Genes: TK0424 (Q5JD36)
